One subsystem of Path2Models BMID000000141635, a genome-scale metabolic model of Strongylocentrotus purpuratus: 18 reactions and 21 genes.
The model assigns no subsystems; reactions are grouped by the KEGG pathway of their KEGG reaction, so a group may be only a fragment of its pathway. Arrows are two-way because the pipeline did not curate directions.

1. L-iduronate-2-sulfate 2-sulfohydrolase, EC 3.1.6.13
   H2O + MNXM9303 <=> sulfate + MNXM9320  (intracellular)
   Genes: LOC579992 or LOC584730 or LOC587680 or LOC588631

2. MNXR60522_i, EC 3.2.1.76
   H2O + MNXM9320 <=> α-L-iduronate + MNXM7898  (intracellular)
   Genes: LOC592184

3. N-acetyl-D-galactosamine-4-sulfate 4-sulfohydrolase, EC 3.1.6.12
   H2O + MNXM7898 <=> sulfate + MNXM9283  (intracellular)
   Genes: LOC583878 or LOC583464

4. MNXR17586_i, EC 3.2.1.35
   H2O + MNXM9283 <=> N-Acetylgalactosamine + MNXM9321  (intracellular)
   Genes: LOC582946 or LOC584769

5. MNXR60523_i, EC 3.2.1.35
   H2O + MNXM7898 <=> MNXM9321 + N-Acetylgalactosamine 4-sulfate  (intracellular)
   Genes: LOC582946 or LOC584769

6. MNXR17576_i, EC 3.10.1.1
   H2O + MNXM9281 <=> sulfate + MNXM9287  (intracellular)
   Genes: LOC589739 or sgsh

7. acetyl_CoA_heparan_alpha_D_glucosaminide_N_acetyltransferase, EC 2.3.1.78
   CoA + MNXM9324 <=> acetyl-CoA(4-) + MNXM9287  (intracellular)
   Genes: hgsnat or LOC590342

8. N-acetyl-D-glucosamine-6-sulfate 6-sulfohydrolase, EC 3.1.6.14
   H2O + MNXM7904 <=> sulfate + MNXM9280  (intracellular)
   Genes: gns

9. R07809_c, EC 3.2.1.52
   H2O + MNXM9280 <=> N-acetyl-D-galactosamine + MNXM9325  (intracellular)
   Genes: LOC594823

10. R07810_c, EC 3.2.1.52
   H2O + MNXM7904 <=> N-acetyl-D-galactosamine + MNXM9325  (intracellular)
   Genes: LOC594823

11. L-iduronate-2-sulfate 2-sulfohydrolase, EC 3.1.6.13
   H2O + MNXM9267 <=> sulfate + MNXM9323  (intracellular)
   Genes: LOC579992 or LOC584730 or LOC587680 or LOC588631

12. MNXR60521_i, EC 3.2.1.76
   H2O + MNXM9323 <=> α-L-iduronate + MNXM9281  (intracellular)
   Genes: LOC592184

13. N-acetyl-D-galactosamine 6-sulfate 6-sulfohydrolase, EC 3.1.6.4
   H2O + MNXM9257 <=> sulfate + MNXM9338  (intracellular)
   Genes: LOC579130 or galns

14. R07807_c, EC 3.2.1.23
   H2O + MNXM9338 <=> MNXM7904 + D-galactopyranose  (intracellular)
   Genes: LOC587532

15. N-acetyl-D-glucosamine-6-sulfate 6-sulfohydrolase, EC 3.1.6.14
   H2O + MNXM9322 <=> MNXM13374 + sulfate  (intracellular)
   Genes: gns

16. R07816_c, EC 3.2.1.50
   H2O + MNXM9324 <=> N-acetyl-D-glucosamine + MNXM9329  (intracellular)
   Genes: LOC580105

17. MNXR17580_i, EC 3.2.1.31
   H2O + MNXM9339 <=> D-glucopyranuronate + MNXM9322  (intracellular)
   Genes: gusb or gusb

18. MNXR36465_i, EC 3.2.1.-, 3.2.1.166
   H2O + Heparan sulfate <=> MNXM9267 + Heparan sulfate  (intracellular)
   Genes: hpse2

Genes: LOC589739, sgsh, hpse2, gns, LOC579992, LOC584730, LOC587680, LOC588631, LOC579130, galns, LOC592184, LOC583878, LOC583464, LOC587532, LOC582946, LOC584769, hgsnat, LOC590342, LOC594823, LOC580105, gusb

Subsystem: Glycosaminoglycan degradation